Clusters of the STRING functional association network
Organism: Arthrobacter koreensis

Mostly uncharacterized, incl. Pyridoxamine 5-phosphate oxidase, and NUDIX domain: GCA_001373495_00200; GCA_001373495_00389; GCA_001373495_00390; GCA_001373495_00699; GCA_001373495_00700; GCA_001373495_00701; GCA_001373495_00702; GCA_001373495_00781; GCA_001373495_00782; GCA_001373495_00840; GCA_001373495_02209; GCA_001373495_02210; GCA_001373495_02412; GCA_001373495_02413; GCA_001373495_02414; GCA_001373495_02415; GCA_001373495_02416; GCA_001373495_02419; GCA_001373495_02447; GCA_001373495_02572; GCA_001373495_02703; GCA_001373495_02704; GCA_001373495_02705; GCA_001373495_02706; GCA_001373495_02717; GCA_001373495_02718; GCA_001373495_02719; GCA_001373495_02819; GCA_001373495_02828; GCA_001373495_02880; GCA_001373495_03208; GCA_001373495_03209
Mostly uncharacterized, incl. Pyridoxamine 5-phosphate oxidase, and NUDIX domain: GCA_001373495_00200; GCA_001373495_00389; GCA_001373495_00390; GCA_001373495_00699; GCA_001373495_00700; GCA_001373495_00701; GCA_001373495_00702; GCA_001373495_00781; GCA_001373495_00782; GCA_001373495_02209; GCA_001373495_02210; GCA_001373495_02412; GCA_001373495_02413; GCA_001373495_02414; GCA_001373495_02415; GCA_001373495_02416; GCA_001373495_02419; GCA_001373495_02447; GCA_001373495_02572; GCA_001373495_02703; GCA_001373495_02704; GCA_001373495_02705; GCA_001373495_02706; GCA_001373495_02717; GCA_001373495_02718; GCA_001373495_02719; GCA_001373495_02828
Mostly uncharacterized, incl. Pyridoxamine 5-phosphate oxidase, and Carboxypeptidase: GCA_001373495_00200; GCA_001373495_00389; GCA_001373495_00390; GCA_001373495_00699; GCA_001373495_00700; GCA_001373495_00701; GCA_001373495_00702; GCA_001373495_00781; GCA_001373495_00782; GCA_001373495_02412; GCA_001373495_02413; GCA_001373495_02414; GCA_001373495_02415; GCA_001373495_02416; GCA_001373495_02419; GCA_001373495_02447; GCA_001373495_02572; GCA_001373495_02703; GCA_001373495_02704; GCA_001373495_02705; GCA_001373495_02706
Mostly uncharacterized, incl. Carboxypeptidase, and Chromatin remodeling: GCA_001373495_00389; GCA_001373495_00390; GCA_001373495_02412; GCA_001373495_02413; GCA_001373495_02414; GCA_001373495_02415; GCA_001373495_02416; GCA_001373495_02419; GCA_001373495_02703; GCA_001373495_02704; GCA_001373495_02705; GCA_001373495_02706
Mixed, incl. Carboxypeptidase, and Chromatin remodeling: GCA_001373495_00389; GCA_001373495_00390; GCA_001373495_02703; GCA_001373495_02704; GCA_001373495_02705; GCA_001373495_02706
Exonuclease, and RecQ zinc-binding: GCA_001373495_00297; GCA_001373495_00756; GCA_001373495_01157; GCA_001373495_01164; GCA_001373495_01337; GCA_001373495_01340; GCA_001373495_01341; GCA_001373495_01957; GCA_001373495_02849; GCA_001373495_03042
Mixed, incl. Fibronectin type 3 domain, and Peptidase S24-like: GCA_001373495_02412; GCA_001373495_02413; GCA_001373495_02414; GCA_001373495_02415; GCA_001373495_02416
Mixed, incl. Pyridoxamine 5-phosphate oxidase, and NUDIX domain: GCA_001373495_00200; GCA_001373495_00781; GCA_001373495_00782; GCA_001373495_02447; GCA_001373495_02572
UvrD-like helicase C-terminal domain, and RecQ zinc-binding: GCA_001373495_00297; GCA_001373495_01157; GCA_001373495_01164; GCA_001373495_01337; GCA_001373495_02849
Mixed, incl. Defense response, and Bacterial regulatory helix-turn-helix protein, lysR family: GCA_001373495_02209; GCA_001373495_02210; GCA_001373495_02717; GCA_001373495_02718; GCA_001373495_02719; GCA_001373495_02828
Mixed, incl. Likely ribonuclease with RNase H fold., and ABC-type glycine betaine transporter activity: GCA_001373495_00840; GCA_001373495_02819; GCA_001373495_02880; GCA_001373495_03208; GCA_001373495_03209
Mostly uncharacterized, incl. Cellular response to pH, and Domain of unknown function (DUF1508): GCA_001373495_00808; GCA_001373495_01867; GCA_001373495_01870; GCA_001373495_01871; GCA_001373495_02814; GCA_001373495_02816; GCA_001373495_02817; GCA_001373495_02818; GCA_001373495_02904; GCA_001373495_02905; GCA_001373495_02906; GCA_001373495_02907; GCA_001373495_02908
Mixed, incl. Response to heat, and HNH nucleases: GCA_001373495_02904; GCA_001373495_02905; GCA_001373495_02906; GCA_001373495_02907; GCA_001373495_02908
Mostly uncharacterized, incl. Transition metal ion transport, and Asp23 family, cell envelope-related function: GCA_001373495_00051; GCA_001373495_00052; GCA_001373495_00356; GCA_001373495_00357; GCA_001373495_00358; GCA_001373495_00359; GCA_001373495_00360; GCA_001373495_00361; GCA_001373495_00368; GCA_001373495_00369; GCA_001373495_00408; GCA_001373495_00409; GCA_001373495_00410; GCA_001373495_00447; GCA_001373495_00595; GCA_001373495_00596; GCA_001373495_00597; GCA_001373495_00740; GCA_001373495_01004; GCA_001373495_01005; GCA_001373495_01434; GCA_001373495_01435; GCA_001373495_02021; GCA_001373495_02535; GCA_001373495_02574; GCA_001373495_02720; GCA_001373495_02782; GCA_001373495_02783; GCA_001373495_02797; GCA_001373495_02798; GCA_001373495_02799; GCA_001373495_02800; GCA_001373495_02821; GCA_001373495_02823; GCA_001373495_02824; GCA_001373495_02825; GCA_001373495_03089; GCA_001373495_03090; GCA_001373495_03091; GCA_001373495_03092; GCA_001373495_03093
Mostly uncharacterized, incl. Asp23 family, cell envelope-related function, and Beta-galactosidase complex: GCA_001373495_00051; GCA_001373495_00052; GCA_001373495_00356; GCA_001373495_00357; GCA_001373495_00358; GCA_001373495_00359; GCA_001373495_00360; GCA_001373495_00361; GCA_001373495_00368; GCA_001373495_00369; GCA_001373495_00408; GCA_001373495_00409; GCA_001373495_00410; GCA_001373495_00740; GCA_001373495_01434; GCA_001373495_01435; GCA_001373495_02021; GCA_001373495_02535; GCA_001373495_02574; GCA_001373495_02720; GCA_001373495_02782; GCA_001373495_02783; GCA_001373495_03089; GCA_001373495_03090; GCA_001373495_03091; GCA_001373495_03092; GCA_001373495_03093
Mostly uncharacterized, incl. Asp23 family, cell envelope-related function, and Beta-galactosidase complex: GCA_001373495_00051; GCA_001373495_00052; GCA_001373495_00356; GCA_001373495_00357; GCA_001373495_00358; GCA_001373495_00359; GCA_001373495_00360; GCA_001373495_00361; GCA_001373495_00408; GCA_001373495_00409; GCA_001373495_00410; GCA_001373495_00740; GCA_001373495_01434; GCA_001373495_01435; GCA_001373495_02021; GCA_001373495_02535; GCA_001373495_02720; GCA_001373495_03089; GCA_001373495_03090; GCA_001373495_03091; GCA_001373495_03092; GCA_001373495_03093
Mixed, incl. Asp23 family, cell envelope-related function, and CAAX-box protein processing: GCA_001373495_00356; GCA_001373495_00357; GCA_001373495_00358; GCA_001373495_00359; GCA_001373495_00360; GCA_001373495_00361; GCA_001373495_00408; GCA_001373495_00409; GCA_001373495_00410; GCA_001373495_00740; GCA_001373495_02021; GCA_001373495_02535; GCA_001373495_02720
Mixed, incl. CAAX-box protein processing, and Cytochrome complex assembly: GCA_001373495_00408; GCA_001373495_00409; GCA_001373495_00410; GCA_001373495_00740; GCA_001373495_02021; GCA_001373495_02535; GCA_001373495_02720
Mixed, incl. Asp23 family, cell envelope-related function: GCA_001373495_00356; GCA_001373495_00357; GCA_001373495_00358; GCA_001373495_00359; GCA_001373495_00360
Mixed, incl. Fusaric acid resistance protein-like, and Nucleoside salvage: GCA_001373495_03089; GCA_001373495_03090; GCA_001373495_03091; GCA_001373495_03092; GCA_001373495_03093
Mixed, incl. Excalibur calcium-binding domain: GCA_001373495_00368; GCA_001373495_00369; GCA_001373495_02574; GCA_001373495_02782; GCA_001373495_02783
Mixed, incl. Cytochrome c oxidase caa3 assembly factor (Caa3_CtaG), and Protein carboxylation: GCA_001373495_00447; GCA_001373495_00595; GCA_001373495_00596; GCA_001373495_00597; GCA_001373495_01004; GCA_001373495_01005; GCA_001373495_02797; GCA_001373495_02798; GCA_001373495_02799; GCA_001373495_02800; GCA_001373495_02821; GCA_001373495_02823; GCA_001373495_02824; GCA_001373495_02825
Mixed, incl. Calcineurin-like phosphoesterase superfamily domain, and Cytochrome c oxidase caa3 assembly factor (Caa3_CtaG): GCA_001373495_00447; GCA_001373495_00595; GCA_001373495_00596; GCA_001373495_00597; GCA_001373495_01004; GCA_001373495_01005
Mostly uncharacterized, incl. Acetamidase/Formamidase family, and WYL domain: GCA_001373495_00034; GCA_001373495_00300; GCA_001373495_00301; GCA_001373495_00303; GCA_001373495_00305; GCA_001373495_00306; GCA_001373495_00307; GCA_001373495_00308; GCA_001373495_00309; GCA_001373495_00310; GCA_001373495_00391; GCA_001373495_00392; GCA_001373495_00393; GCA_001373495_00394; GCA_001373495_00395; GCA_001373495_00415; GCA_001373495_00416; GCA_001373495_00493; GCA_001373495_00494; GCA_001373495_00495; GCA_001373495_00627; GCA_001373495_00628; GCA_001373495_00798; GCA_001373495_00799; GCA_001373495_01810; GCA_001373495_02043; GCA_001373495_02044; GCA_001373495_02045; GCA_001373495_02657; GCA_001373495_02658; GCA_001373495_02659; GCA_001373495_02660; GCA_001373495_02661; GCA_001373495_02662; GCA_001373495_02663; GCA_001373495_03062; GCA_001373495_03069; GCA_001373495_03152; GCA_001373495_03153; GCA_001373495_03154
Mostly uncharacterized, incl. WYL domain, and Base excision repair: GCA_001373495_00034; GCA_001373495_00300; GCA_001373495_00301; GCA_001373495_00303; GCA_001373495_00305; GCA_001373495_00306; GCA_001373495_00307; GCA_001373495_00308; GCA_001373495_00309; GCA_001373495_00310; GCA_001373495_00415; GCA_001373495_00416; GCA_001373495_00493; GCA_001373495_00494; GCA_001373495_00495; GCA_001373495_00798; GCA_001373495_00799; GCA_001373495_01810; GCA_001373495_02043; GCA_001373495_02044; GCA_001373495_02045; GCA_001373495_03152; GCA_001373495_03153; GCA_001373495_03154
Mixed, incl. WYL domain, and methylated-DNA-[protein]-cysteine S-methyltransferase activity: GCA_001373495_00300; GCA_001373495_00301; GCA_001373495_00303; GCA_001373495_00305; GCA_001373495_00306; GCA_001373495_00307; GCA_001373495_00308; GCA_001373495_00309; GCA_001373495_00310; GCA_001373495_00415; GCA_001373495_00416; GCA_001373495_01810; GCA_001373495_03152; GCA_001373495_03153; GCA_001373495_03154
Mixed, incl. methylated-DNA-[protein]-cysteine S-methyltransferase activity, and Amidohydrolase: GCA_001373495_00305; GCA_001373495_00306; GCA_001373495_00307; GCA_001373495_00308; GCA_001373495_00309; GCA_001373495_00310
Mixed, incl. WYL domain, and Thiazole synthase activity: GCA_001373495_00415; GCA_001373495_00416; GCA_001373495_01810; GCA_001373495_03152; GCA_001373495_03153; GCA_001373495_03154
Mixed, incl. Transcriptional regulator PadR-like family, and Helix_turn_helix, mercury resistance: GCA_001373495_00034; GCA_001373495_00493; GCA_001373495_00494; GCA_001373495_00495; GCA_001373495_00798; GCA_001373495_00799
Mixed, incl. Acetamidase/Formamidase family, and DNA integration: GCA_001373495_00391; GCA_001373495_00392; GCA_001373495_00393; GCA_001373495_00394; GCA_001373495_00395; GCA_001373495_00627; GCA_001373495_00628; GCA_001373495_02657; GCA_001373495_02658; GCA_001373495_02659; GCA_001373495_02660; GCA_001373495_02661; GCA_001373495_02662; GCA_001373495_02663; GCA_001373495_03062; GCA_001373495_03069
Mixed, incl. Acetamidase/Formamidase family, and Response to heat: GCA_001373495_00391; GCA_001373495_00392; GCA_001373495_00393; GCA_001373495_00394; GCA_001373495_00395
Mixed, incl. Antibiotic resistance, and Helix_turn_helix, Arsenical Resistance Operon Repressor: GCA_001373495_02657; GCA_001373495_02658; GCA_001373495_02659; GCA_001373495_02660; GCA_001373495_02661
Mixed, incl. SIR2-like domain, and DNA recombination: GCA_001373495_02752; GCA_001373495_02753; GCA_001373495_02754; GCA_001373495_02755; GCA_001373495_02756
Mixed, incl. Activator of Hsp90 ATPase homolog 1-like protein, and DNA-binding transcription factor activity: GCA_001373495_00188; GCA_001373495_00388; GCA_001373495_00433; GCA_001373495_00434; GCA_001373495_00435; GCA_001373495_01195; GCA_001373495_01281; GCA_001373495_01282; GCA_001373495_01283; GCA_001373495_01585; GCA_001373495_01586; GCA_001373495_01587; GCA_001373495_01877; GCA_001373495_01879; GCA_001373495_01881; GCA_001373495_01882; GCA_001373495_01896; GCA_001373495_01912; GCA_001373495_01913; GCA_001373495_01914; GCA_001373495_01953; GCA_001373495_02029; GCA_001373495_02030; GCA_001373495_02031; GCA_001373495_02032; GCA_001373495_02033; GCA_001373495_02034; GCA_001373495_02035; GCA_001373495_02038; GCA_001373495_02039; GCA_001373495_02205; GCA_001373495_02206; GCA_001373495_02207; GCA_001373495_02208; GCA_001373495_02349; GCA_001373495_02350; GCA_001373495_02351; GCA_001373495_02586; GCA_001373495_02587; GCA_001373495_02588; GCA_001373495_02589; GCA_001373495_02590; GCA_001373495_02771; GCA_001373495_02772; GCA_001373495_02773; GCA_001373495_02774; GCA_001373495_02812; GCA_001373495_02813; GCA_001373495_02889; GCA_001373495_02890; GCA_001373495_02891; GCA_001373495_03139; GCA_001373495_03140; GCA_001373495_03141
Mostly uncharacterized, incl. Activator of Hsp90 ATPase homolog 1-like protein, and DNA ligase activity: GCA_001373495_00188; GCA_001373495_00388; GCA_001373495_01281; GCA_001373495_01282; GCA_001373495_01283; GCA_001373495_01585; GCA_001373495_01586; GCA_001373495_01587; GCA_001373495_01896; GCA_001373495_01912; GCA_001373495_01913; GCA_001373495_01914; GCA_001373495_01953; GCA_001373495_02029; GCA_001373495_02030; GCA_001373495_02031; GCA_001373495_02032; GCA_001373495_02033; GCA_001373495_02034; GCA_001373495_02035; GCA_001373495_02038; GCA_001373495_02039; GCA_001373495_02205; GCA_001373495_02206; GCA_001373495_02207; GCA_001373495_02208; GCA_001373495_02349; GCA_001373495_02350; GCA_001373495_02351; GCA_001373495_02586; GCA_001373495_02587; GCA_001373495_02588; GCA_001373495_02589; GCA_001373495_02590; GCA_001373495_02771; GCA_001373495_02772; GCA_001373495_02773; GCA_001373495_02774; GCA_001373495_03139; GCA_001373495_03140; GCA_001373495_03141
